# Tyrosine metabolism - Nonlabens ponticola
KEGG pathway noj00350
Organism: Nonlabens ponticola (Prokaryotes > Bacteria > Bacteroidota > Nonlabens)
The steps and any description are KEGG's general ones. This genome's genes are matched to them by orthology.
Only part of this genome's gene assignments is listed here.
Class: Metabolism > Amino acid metabolism

Tyrosine degradation, tyrosine => homogentisate (module M00044, partly present):
(1) L-Tyrosine => 3-(4-Hydroxyphenyl)pyruvate. Reaction R00734 or R00729.
(2) 3-(4-Hydroxyphenyl)pyruvate => Homogentisate. 3-(4-Hydroxyphenyl)pyruvate + Oxygen <=> Homogentisate + CO2 (R02521, EC 1.13.11.27). Catalysed by 4-hydroxyphenylpyruvate dioxygenase: hppD (EJ995_03820).
(3) Homogentisate => 4-Maleylacetoacetate. Homogentisate + Oxygen <=> 4-Maleylacetoacetate (R02519, EC 1.13.11.5). Catalysed by homogentisate 1,2-dioxygenase: EJ995_03830.
(4) 4-Maleylacetoacetate => 4-Fumarylacetoacetate. Reaction R03181.
(5) 4-Fumarylacetoacetate => Acetoacetate + Fumarate. Acetoacetate + Fumarate <=> 4-Fumarylacetoacetate + H2O (R01364, EC 3.7.1.2). Catalysed by fumarylacetoacetase: fahA (EJ995_11010).

Further reactions:
* Tyramine => 4-Hydroxyphenylacetaldehyde. Tyramine + H2O + Oxygen <=> 4-Hydroxyphenylacetaldehyde + Ammonia + Hydrogen peroxide (R02382, EC 1.4.3.4). Catalysed by monoamine oxidase: EJ995_07880.
* Succinate semialdehyde => Succinate. Succinate semialdehyde + NAD+ + H2O <=> Succinate + NADH + H+ (R00713, EC 1.2.1.16). Catalysed by succinate-semialdehyde dehydrogenase / glutarate-semialdehyde dehydrogenase: EJ995_08010.
* Succinate semialdehyde => Succinate. Succinate semialdehyde + NADP+ + H2O <=> Succinate + NADPH + H+ (R00714, EC 1.2.1.16, 1.2.1.79). Catalysed by succinate-semialdehyde dehydrogenase / glutarate-semialdehyde dehydrogenase: EJ995_08010.
* Dopamine => 3,4-Dihydroxyphenylacetaldehyde. Dopamine + H2O + Oxygen <=> 3,4-Dihydroxyphenylacetaldehyde + Ammonia + Hydrogen peroxide (R04300, EC 1.4.3.4). Catalysed by monoamine oxidase: EJ995_07880.
* 3-Methoxytyramine => 3-Methoxy-4-hydroxyphenylacetaldehyde. 3-Methoxytyramine + H2O + Oxygen <=> 3-Methoxy-4-hydroxyphenylacetaldehyde + Hydrogen peroxide + Ammonia (R04890, EC 1.4.3.4). Catalysed by monoamine oxidase: EJ995_07880.
* L-Noradrenaline => 3,4-Dihydroxymandelaldehyde. L-Noradrenaline + H2O + Oxygen <=> 3,4-Dihydroxymandelaldehyde + Ammonia + Hydrogen peroxide (R02532, EC 1.4.3.4). Catalysed by monoamine oxidase: EJ995_07880.
* L-Normetanephrine => 3-Methoxy-4-hydroxyphenylglycolaldehyde. L-Normetanephrine + H2O + Oxygen <=> 3-Methoxy-4-hydroxyphenylglycolaldehyde + Ammonia + Hydrogen peroxide (R04893, EC 1.4.3.4). Catalysed by monoamine oxidase: EJ995_07880.
* L-Adrenaline => 3,4-Dihydroxymandelaldehyde. L-Adrenaline + H2O + Oxygen <=> 3,4-Dihydroxymandelaldehyde + Methylamine + Hydrogen peroxide (R02919, EC 1.4.3.4). Catalysed by monoamine oxidase: EJ995_07880.
* L-Metanephrine => 3-Methoxy-4-hydroxyphenylglycolaldehyde. L-Metanephrine + H2O + Oxygen <=> 3-Methoxy-4-hydroxyphenylglycolaldehyde + Hydrogen peroxide + Methylamine (R04894, EC 1.4.3.4). Catalysed by monoamine oxidase: EJ995_07880.
